Organism: Mus musculus (translated from human by orthology)
Evidence: text mining, prediction, high-throughput screens or automatic expansion of pathway diagrams; not curated as such by hand

Text-mined or predicted regulation:
Transcription factors without a cited paper, each regulates transcription of [this gene product]: Cebpa, Ctcf, Ets1, Fos, Gata2, Hnf4a, Sox2 [PAZAR, DoRothEA confidence D]

Target: Cfap97
Identifier: Q6ZPR1
Protein name: Cilia- and flagella-associated protein 97